A KEGG organism pathway
Organism: Octadecabacter antarcticus (Prokaryotes > Bacteria > Alphaproteobacteria > Octadecabacter)
Derived from the reference map by orthology, which does not show that the pathway is active here.

Reaction sequence 1 (genes listed for only part of it)
1. L-Aspartate => 4-Phospho-L-aspartate. ATP + L-Aspartate <=> ADP + 4-Phospho-L-aspartate (R00480, EC 2.7.2.4). Catalysed by aspartate kinase: lysC (OAN307_c38480).
2. 4-Phospho-L-aspartate => L-Aspartate 4-semialdehyde. L-Aspartate 4-semialdehyde + Orthophosphate + NADP+ <=> 4-Phospho-L-aspartate + NADPH + H+ (R02291, EC 1.2.1.11). Catalysed by aspartate-semialdehyde dehydrogenase: asd (OAN307_c04730).
3. L-Aspartate 4-semialdehyde <=> L-Homoserine. L-Homoserine + NAD+ <=> L-Aspartate 4-semialdehyde + NADH + H+ (R01773, EC 1.1.1.3). Catalysed by homoserine dehydrogenase: hom (OAN307_c11200). Alternatively: L-Homoserine + NADP+ <=> L-Aspartate 4-semialdehyde + NADPH + H+ (R01775, EC 1.1.1.3). Catalysed by homoserine dehydrogenase: hom.
4. L-Homoserine <=> O-Succinyl-L-homoserine. Succinyl-CoA + L-Homoserine <=> CoA + O-Succinyl-L-homoserine (R01777, EC 2.3.1.46). Catalysed by homoserine O-succinyltransferase/O-acetyltransferase: metA (OAN307_c25280).
5. O-Succinyl-L-homoserine => L-Cystathionine. O-Succinyl-L-homoserine + L-Cysteine <=> L-Cystathionine + Succinate (R03260, EC 2.5.1.48). Catalysed by cystathionine gamma-synthase: OAN307_c24670.
6. From the product of step 3: L-Homoserine => O-Phospho-L-homoserine. Reaction R01771. No gene is listed for this step.
7. O-Phospho-L-homoserine => L-Cystathionine. Reaction R13363. No gene is listed for this step.
8. L-Cystathionine => L-Homocysteine. L-Cystathionine + H2O <=> L-Homocysteine + Ammonia + Pyruvate (R01286, EC 4.4.1.13). Catalysed by cysteine-S-conjugate beta-lyase: OAN307_c02830.
9. L-Homocysteine => L-Methionine. 5-Methyltetrahydrofolate + L-Homocysteine <=> Tetrahydrofolate + L-Methionine (R00946, EC 2.1.1.13). Catalysed by 5-methyltetrahydrofolate--homocysteine methyltransferase: OAN307_c23840, OAN307_c33560. Alternatively: 5-Methyltetrahydropteroyltri-L-glutamate + L-Homocysteine <=> Tetrahydropteroyltri-L-glutamate + L-Methionine (R04405, EC 2.1.1.14). Catalysed by 5-methyltetrahydropteroyltriglutamate--homocysteine methyltransferase: OAN307_c35240.

Reaction sequence 2
1. L-Serine <=> O-Acetyl-L-serine. L-Serine + Acetyl-CoA <=> O-Acetyl-L-serine + CoA (R00586, EC 2.3.1.30). Catalysed by serine O-acetyltransferase: cysE (OAN307_c27960).
2. O-Acetyl-L-serine + Hydrogen sulfide => L-Cysteine. O-Acetyl-L-serine + Hydrogen sulfide <=> L-Cysteine + Acetate (R00897, EC 2.5.1.47). Catalysed by cysteine synthase: OAN307_c32530.

Reaction sequence 3 (genes listed for only part of it)
1. L-Methionine => S-Adenosyl-L-methionine. Orthophosphate + Diphosphate + S-Adenosyl-L-methionine <=> ATP + L-Methionine + H2O (R00177, EC 2.5.1.6). Catalysed by S-adenosylmethionine synthetase: metK (OAN307_c39620).
2. S-Adenosyl-L-methionine => S-Adenosyl-L-homocysteine. Reaction R04858. No gene is listed for this step.
3. S-Adenosyl-L-homocysteine => L-Homocysteine. S-Adenosyl-L-homocysteine + H2O <=> Adenosine + L-Homocysteine (R00192, EC 3.13.2.1). Catalysed by adenosylhomocysteinase: ahcY (OAN307_c48270).
4. L-Serine + L-Homocysteine => L-Cystathionine. Reaction R01290. No gene is listed for this step.

Further reactions
* 5'-Methylthioadenosine => S-Methyl-5-thio-D-ribose 1-phosphate. 5'-Methylthioadenosine + Orthophosphate <=> Adenine + S-Methyl-5-thio-D-ribose 1-phosphate (R01402, EC 2.4.2.28). Catalysed by 5'-methylthioadenosine phosphorylase: OAN307_c38410; purine-nucleoside/S-methyl-5'-thioadenosine phosphorylase / adenosine deaminase: OAN307_c08670.
* S-Methyl-5-thio-D-ribose 1-phosphate <=> S-Methyl-5-thio-D-ribulose 1-phosphate (R04420, EC 5.3.1.23). Catalysed by methylthioribose-1-phosphate isomerase: mtnA (OAN307_c41890).
* L-Methionine => Methanethiol. L-Methionine + H2O <=> Methanethiol + Ammonia + 2-Oxobutanoate (R00654, EC 4.4.1.11). Catalysed by methionine-gamma-lyase: mdeA (OAN307_c19440).
* Methanethiol => L-Methionine. O-Acetyl-L-homoserine + Methanethiol <=> L-Methionine + Acetate (R00651, EC 2.5.1.49). Catalysed by O-acetylhomoserine (thiol)-lyase: cysD (OAN307_c16420).
* S-Adenosyl-L-methionine => N-Acyl-L-homoserine lactone + 5'-Methylthioadenosine. Acyl-[acyl-carrier protein] + S-Adenosyl-L-methionine <=> Acyl-carrier protein + 5'-Methylthioadenosine + N-Acyl-L-homoserine lactone (R08940, EC 2.3.1.184). Catalysed by acyl homoserine lactone synthase: OAN307_c41320.
* L-Homoserine => O-Acetyl-L-homoserine. Acetyl-CoA + L-Homoserine <=> CoA + O-Acetyl-L-homoserine (R01776, EC 2.3.1.31). Catalysed by homoserine O-succinyltransferase/O-acetyltransferase: metA.
* O-Acetyl-L-homoserine => L-Homocysteine. O-Acetyl-L-homoserine + Hydrogen sulfide <=> L-Homocysteine + Acetate (R01287, EC 2.5.1.49). Catalysed by O-acetylhomoserine (thiol)-lyase: cysD.
* O-Acetyl-L-homoserine => L-Homocysteine. O-Acetyl-L-homoserine + Thiosulfate + Thioredoxin + H+ <=> L-Homocysteine + Sulfite + Thioredoxin disulfide + Acetate (R02026). Catalysed by cystathionine gamma-synthase: OAN307_c24670; O-acetylhomoserine (thiol)-lyase: cysD.
* O-Acetyl-L-homoserine => L-Cystathionine. O-Acetyl-L-homoserine + L-Cysteine <=> L-Cystathionine + Acetate (R03217, EC 2.5.1.48). Catalysed by cystathionine gamma-synthase: OAN307_c24670.
* O-Succinyl-L-homoserine => 2-Oxobutanoate. O-Succinyl-L-homoserine + H2O <=> 2-Oxobutanoate + Succinate + Ammonia (R00999, EC 2.5.1.48). Catalysed by cystathionine gamma-synthase: OAN307_c24670.
* 2-Oxobutanoate <=> (S)-2-Aminobutanoate. (S)-2-Aminobutanoate + 2-Oxoglutarate <=> 2-Oxobutanoate + L-Glutamate (R10991, EC 2.6.1.42). Catalysed by branched-chain amino acid aminotransferase: ilvE (OAN307_c45700).
* (S)-2-Aminobutanoate => gamma-L-Glutamyl-L-2-aminobutyrate. ATP + L-Glutamate + (S)-2-Aminobutanoate <=> ADP + Orthophosphate + gamma-L-Glutamyl-L-2-aminobutyrate (R10993, EC 6.3.2.2). Catalysed by glutamate---cysteine ligase: OAN307_c02040.
* gamma-L-Glutamyl-L-2-aminobutyrate => Ophthalmate. ATP + gamma-L-Glutamyl-L-2-aminobutyrate + Glycine <=> ADP + Orthophosphate + Ophthalmate (R10994, EC 6.3.2.3). Catalysed by glutathione synthase: gshB (OAN307_c38990).
* O-Succinyl-L-homoserine => L-Homocysteine. O-Succinyl-L-homoserine + Hydrogen sulfide <=> L-Homocysteine + Succinate (R01288, EC 2.5.1.48, 2.5.1.-). Catalysed by cystathionine gamma-synthase: OAN307_c24670; O-succinylhomoserine sulfhydrylase: metZ (OAN307_c15310).
* L-Cysteine <=> Pyruvate. L-Cysteine + H2O <=> Hydrogen sulfide + Pyruvate + Ammonia (R00782, EC 4.4.1.13). Catalysed by cysteine-S-conjugate beta-lyase: OAN307_c02830.
* 3-Sulfino-L-alanine => 3-Sulfinylpyruvate. 3-Sulfino-L-alanine + 2-Oxoglutarate <=> 3-Sulfinylpyruvate + L-Glutamate (R02619, EC 2.6.1.1). Catalysed by aspartate aminotransferase: aatA (OAN307_c15610); aspartate aminotransferase: tyrB (OAN307_c05340).
* Mercaptopyruvate => Pyruvate. Mercaptopyruvate + Thioredoxin <=> Hydrogen sulfide + Pyruvate + Thioredoxin disulfide (R03105, EC 2.8.1.2). Catalysed by thiosulfate/3-mercaptopyruvate sulfurtransferase: sseA (OAN307_c05350).
* L-Cysteine <=> Mercaptopyruvate. L-Cysteine + 2-Oxoglutarate <=> Mercaptopyruvate + Glutamate (R00896, EC 2.6.1.1). Catalysed by aspartate aminotransferase: aatA; aspartate aminotransferase: tyrB.
* L-Cysteate <=> 3-Sulfopyruvate. L-Cysteate + 2-Oxoglutarate <=> 3-Sulfopyruvate + L-Glutamate (R02433, EC 2.6.1.1). Catalysed by aspartate aminotransferase: aatA; aspartate aminotransferase: tyrB.
* L-Cystine => Thiocysteine. L-Cystine + H2O <=> Pyruvate + Ammonia + Thiocysteine (R02408, EC 4.4.1.13). Catalysed by cysteine-S-conjugate beta-lyase: OAN307_c02830.
* L-Serine => Dehydroalanine. L-Serine <=> Dehydroalanine + H2O (R00590, EC 4.3.1.17). Catalysed by L-serine dehydratase: sdaB (OAN307_c16240).
* O-Phospho-L-serine <=> 3-Phosphonooxypyruvate. O-Phospho-L-serine + 2-Oxoglutarate <=> 3-Phosphonooxypyruvate + L-Glutamate (R04173, EC 2.6.1.52). Catalysed by phosphoserine aminotransferase: serC (OAN307_c47060).
* 3-Phosphonooxypyruvate <=> 3-Phospho-D-glycerate. 3-Phospho-D-glycerate + NAD+ <=> 3-Phosphonooxypyruvate + NADH + H+ (R01513, EC 1.1.1.95). Catalysed by D-3-phosphoglycerate dehydrogenase / 2-oxoglutarate reductase: OAN307_c30860, serA1 (OAN307_c20000), serA2 (OAN307_c47050).
* O-Phospho-L-serine => L-Cysteine. O-Phospho-L-serine + Hydrogen sulfide <=> L-Cysteine + Orthophosphate (R07274, EC 2.5.1.47). Catalysed by cysteine synthase: OAN307_c32530.
* L-Methionine S-oxide => L-Methionine. L-Methionine + Thioredoxin disulfide + H2O <=> L-Methionine S-oxide + Thioredoxin (R02025, EC 1.8.4.14). Catalysed by L-methionine (R)-S-oxide reductase: OAN307_c46360.
* (2R)-3-Sulfolactate <=> 3-Sulfopyruvate. (2R)-3-Sulfolactate + NAD+ <=> 3-Sulfopyruvate + NADH + H+ (R07136, EC 1.1.1.37). Catalysed by malate dehydrogenase: mdh (OAN307_c41550).
* (2R)-3-Sulfolactate <=> 3-Sulfopyruvate. (2R)-3-Sulfolactate + NADP+ <=> 3-Sulfopyruvate + NADPH + H+ (R07137, EC 1.1.1.338). Catalysed by (2R)-3-sulfolactate dehydrogenase (NADP+): OAN307_c11640.

The pathway described above: Cysteine and methionine metabolism - Octadecabacter antarcticus
KEGG pathway oat00270
Class: Metabolism > Amino acid metabolism

Modules complete in this genome
* Cysteine biosynthesis, serine => cysteine (M00021)
* Methionine biosynthesis, aspartate => homoserine => methionine (M00017)
